Pathway: Quorum sensing - Thiosulfativibrio zosterae
KEGG pathway tzo02024
Organism: Thiosulfativibrio zosterae (Prokaryotes > Bacteria > other Gammaproteobacteria > Thiosulfativibrio)
Derived from the reference map by orthology, which does not show that the pathway is active here.
Class: Cellular Processes > Cellular community - prokaryotes

[Interactions and regulation (reference wiring, genes placed by orthology)]
* luxS is linked to R-THMF (relation type not given).

[Genes]
* luxS (THMIRHAT_22080): S-ribosylhomocysteine lyase [K07173; EC 4.4.1.21]
* hfq (THMIRHAT_15850): RNA-binding protein Hfq [K03666]
* trpE_1 (THMIRHAT_04290): anthranilate synthase component 1 [K01657; EC 4.1.3.27]
* trpG (THMIRHAT_04300): anthranilate synthase component 2 [K01658; EC 4.1.3.27]
* THMIRHAT_10290: phospho-2-dehydro-3-deoxyheptonate aldolase [K01626; EC 2.5.1.54]
* lsrK (THMIRHAT_03020): autoinducer-2 kinase [K11216; EC 2.7.1.189]
* THMIRHAT_16490: N-acyl homoserine lactonase [K13075; EC 3.1.1.81]
* THMIRHAT_12580: hypothetical protein [K10914]
* THMIRHAT_13450: hypothetical protein [K10914]
* THMIRHAT_20490: hypothetical protein [K10914]
* THMIRHAT_10230: riboflavin biosynthesis protein RibD [K11752; EC 3.5.4.26, 1.1.1.193]
* oppA (THMIRHAT_13580): peptide ABC transporter substrate-binding protein [K02035]
* hbpA (THMIRHAT_13000): ABC transporter substrate-binding protein [K02035]
* THMIRHAT_12510: peptide ABC transporter permease [K02033]
* oppB (THMIRHAT_13010): peptide ABC transporter permease [K02033]
* THMIRHAT_12520: peptide ABC transporter permease [K02034]
* oppC (THMIRHAT_13020): peptide ABC transporter permease [K02034]
* THMIRHAT_13030: ABC transporter ATP-binding protein [K02031]
* yidC (THMIRHAT_23600): membrane protein insertase YidC [K03217]
* secE (THMIRHAT_04420): protein translocase subunit SecE [K03073]
* THMIRHAT_16890: preprotein translocase subunit SecG [K03075]
* secY (THMIRHAT_04750): protein translocase subunit SecY [K03076]
* yajC (THMIRHAT_09450): preprotein translocase subunit YajC [K03210]
* secA (THMIRHAT_06830): protein translocase subunit SecA [K03070; EC 7.4.2.8]
* THMIRHAT_02560: hypothetical protein [K03110]
* secB (THMIRHAT_02440): protein-export protein SecB [K03071]
* ffh (THMIRHAT_09800): signal recognition particle protein [K03106; EC 3.6.5.4]
